# Penicillin and cephalosporin biosynthesis - Panacibacter ginsenosidivorans
KEGG pathway pgin00311
Organism: Panacibacter ginsenosidivorans (Prokaryotes > Bacteria > Bacteroidota > Panacibacter)
The steps and any description are KEGG's general ones. This genome's genes are matched to them by orthology.
Class: Metabolism > Biosynthesis of other secondary metabolites

Penicillins (Penams) and cephalosporins (cephems) are beta-lactam antibiotics containing 6-aminopenicillanate (6-APA) and 7-aminocephalosporanate (7-ACA) nuclei, respectively. 6-APA and 7-ACA are key intermediates for a variety of semisynthetic penicillin and cephalosporin derivatives. Penicillins are produced only by fungi, while cephalosporins (including cephamycins) are produced by fungi and bacteria. Both antibiotics are synthesized from L-2-aminoadipate, L-cysteine and L-valine through a common pathway. It starts with the condensation of these three amino acids by the non-ribosomal peptide synthetase to form the tripeptide delta-(L-2-aminoadipyl)-L-cysteinyl-D-valine (ACV). The linear ACV tripeptide is then converted to bicyclic isopenicillin N by isopenicillin N synthase, in which the beta-lactam ring is formed. Isopenicillin N is the branch point of penicillin and cephalosporin pathways.

## Reactions
Cephalosporin C => (7R)-7-(5-Carboxy-5-oxopentanoyl)aminocephalosporinate. Cephalosporin C + H2O + Oxygen <=> (7R)-7-(5-Carboxy-5-oxopentanoyl)aminocephalosporinate + Ammonia + Hydrogen peroxide (R07400, EC 1.4.3.3). Catalysed by D-amino-acid oxidase: FRZ67_01350.
Penicillin => 6-Aminopenicillanate. Penicillin + H2O <=> Carboxylate + 6-Aminopenicillanate (R02170, EC 3.5.1.11). Catalysed by penicillin G amidase: FRZ67_01670.
Penicillin => Penicilloic acid. Penicillin + H2O <=> Penicilloic acid (R06363, EC 3.5.2.6). Catalysed by beta-lactamase class A: FRZ67_12825.

## Other genes on the map
FRZ67_21555: peptidase C45 [K19200]
